# Protein homeostasis > ubiquitin-proteasome system > ubiquitin-fold protein conjugation > CULLIN-based E3 ubiquitin ligase activities > CUL4-based E3 ubiquitin ligase complexes > DCAF substrate adaptor component activities > COP10-DET1 substrate adaptor module > component *(DET1)

Organism: Solanum tuberosum
Source: MapMan bin assignment (Mercator4 v7, UniTato)

Genes assigned to this bin (2):
- Soltu.DM.01G016900
- Soltu.DM.01G016910

Identifier: 19.2.2.12.5.3.21.2
Parent bin: Protein homeostasis > ubiquitin-proteasome system > ubiquitin-fold protein conjugation > CULLIN-based E3 ubiquitin ligase activities > CUL4-based E3 ubiquitin ligase complexes > DCAF substrate adaptor component activities > COP10-DET1 substrate adaptor module
